Cysteine biosynthesis in Ephemeroptericola cinctiostellae F02

Genome GCF_003339525.1 (Betaproteobacteria); 6 of 8 orthologous groups present.

- CysN, Sulfate adenylyltransferase large subunit (COG2895; EC 2.7.7.4): DTO96_RS03995 (WP_114562319.1, 624 aa), DTO96_RS08855 (WP_225972473.1, 428 aa)
- CysC, Adenylylsulfate kinase (COG0529; EC 2.7.1.25): DTO96_RS03995 (WP_114562319.1, 624 aa)
- CysH, Phosphoadenylyl sulfate (PAPS) reductase (COG0175; EC 1.8.4.8): DTO96_RS04000 (WP_114562320.1, 294 aa), DTO96_RS08840 (WP_114563160.1, 236 aa), DTO96_RS08845 (WP_114563161.1, 314 aa)
- CysI, Sulfite reductase beta subunit (hemoprotein) (COG0155; EC 1.8.1.2): DTO96_RS08830 (WP_114563158.1, 553 aa), DTO96_RS12955 (WP_114563090.1, 466 aa)
- CysE, Serine acetyltransferase (COG1045; EC 2.3.1.30): DTO96_RS02555 (WP_114562067.1, 248 aa)
- CysK, Cysteine synthase (COG0031; EC 2.5.1.47): DTO96_RS00870 (WP_114561766.1, 355 aa), DTO96_RS03955 (WP_114562312.1, 306 aa)
Not found in this genome: MET3 (COG2046), CysJ (COG0369)
